MapMan bin: Cell cycle organisation > cytokinesis > preprophase microtubule organization > mitosis division plane protein (TAN1)
Species: Solanum tuberosum
Database: MapMan bin assignment (PLAZA 5.0)
Identifier: 13.4.1.3
Parent bin: Cell cycle organisation > cytokinesis > preprophase microtubule organization

Genes assigned to this bin (1):
- LOC102593441 (microtubule-binding protein TANGLED)
